# Cellular respiration > oxidative phosphorylation > NADH dehydrogenase complex > non-core modules > beta subcomplex

Organism: Asparagus officinalis
Source: MapMan bin assignment (PLAZA 5.0)

Cellular respiration > oxidative phosphorylation > NADH dehydrogenase complex > non-core modules > beta subcomplex > component NDUFB1 (1):
evm.TU.AsparagusV1_06.1573.V1.1

Cellular respiration > oxidative phosphorylation > NADH dehydrogenase complex > non-core modules > beta subcomplex > component NDUFB4 (1):
evm.TU.AsparagusV1_01.663.V1.1

Cellular respiration > oxidative phosphorylation > NADH dehydrogenase complex > non-core modules > beta subcomplex > component NDUFB7 (1):
evm.TU.AsparagusV1_04.504.V1.1

Cellular respiration > oxidative phosphorylation > NADH dehydrogenase complex > non-core modules > beta subcomplex > component NDUFB8 (1):
- evm.TU.AsparagusV1_04.3532.V1.1

Cellular respiration > oxidative phosphorylation > NADH dehydrogenase complex > non-core modules > beta subcomplex > component NDUFB9 (1):
- evm.TU.AsparagusV1_08.22.V1.1

Cellular respiration > oxidative phosphorylation > NADH dehydrogenase complex > non-core modules > beta subcomplex > component NDUFB10 (1):
- evm.TU.AsparagusV1_10.106.V1.1

Identifier: 2.4.1.4.2
Parent bin: Cellular respiration > oxidative phosphorylation > NADH dehydrogenase complex > non-core modules
Child terms with annotated genes: Cellular respiration > oxidative phosphorylation > NADH dehydrogenase complex > non-core modules > beta subcomplex > component NDUFB1 (1); Cellular respiration > oxidative phosphorylation > NADH dehydrogenase complex > non-core modules > beta subcomplex > component NDUFB4 (1); Cellular respiration > oxidative phosphorylation > NADH dehydrogenase complex > non-core modules > beta subcomplex > component NDUFB7 (1); Cellular respiration > oxidative phosphorylation > NADH dehydrogenase complex > non-core modules > beta subcomplex > component NDUFB8 (1); Cellular respiration > oxidative phosphorylation > NADH dehydrogenase complex > non-core modules > beta subcomplex > component NDUFB9 (1); Cellular respiration > oxidative phosphorylation > NADH dehydrogenase complex > non-core modules > beta subcomplex > component NDUFB10 (1)
